# Neuroactive ligand signaling - Oncorhynchus mykiss (rainbow trout)
KEGG pathway omy04082
Organism: Oncorhynchus mykiss (rainbow trout) (Eukaryotes > Animals > Fishes > other Teleostei)
Derived from the reference map by orthology, which does not show that the pathway is active here.
Class: Environmental Information Processing > Signaling molecules and interaction

Neuroactive ligand signaling is a process where receptors and ligands on the cell membrane initiate intracellular signaling pathways. It plays a crucial role in the development of various brain disorders.

[Interactions and regulation (reference wiring, genes placed by orthology)]
L-Glutamate is linked to grm1b group (grm1b, grm1a, grm5b, grm5a, 110504240 [GRM1], 110522380 [GRM1], 110503210 [GRM5]), grm3 group (grm3, grm6a, grm6b, grm7, grm8b, 110494073 [GRM2], 110494268 [GRM2], 110528160 [GRM2], 110528350 [GRM2], 110496093 [GRM3], 110492177 [GRM4], 110494726 [GRM4], 110527736 [GRM4], 110531212 [GRM4], 110527890 [GRM6], 110491138 [GRM7], 110493301 [GRM7], 110531945 [GRM7], 110490742 [GRM8], 110492752 [GRM8], 110500204 [GRM8]), grin3a group (grin3a, grin3bb, grin1a, grin1b, grin2aa, grin2db, 110510546 [GRIN3B], 110515884 [GRIN3B], 110531395 [GRIN3B], 110509851 [GRIN1], 110516086 [GRIN2A], 110485181 [GRIN2B], 110485710 [GRIN2B], 110495101 [GRIN2B], 110538963 [GRIN2B], 110486590 [GRIN2C], 110492826 [GRIN2C], 110498936 [GRIN2C], 110538550 [GRIN2C], 110487602 [GRIN2D], 110496813 [GRIN2D], 110503718 [GRIN2D]), gria4a group (gria4a, gria4b, 110489094 [GRIA1], 110488933 [GRIA2], 110507210 [GRIA4], 110534862 [GRIA4]), grik1a/110508097 [GRIK1] and slc1a1 group (slc1a1, slc1a3a, slc1a7a, 110523776 [SLC1A3]) (relation type not given).
grm1b group activates 110524330 [GNAQ] group (110524330 [GNAQ], 110525384 [GNAQ], 110535781 [GNAQ], 110537041 [GNAQ]) and 100170209 [GNAS] group (100170209 [GNAS], 110496280 [GNAS], 110522807 [GNAS], 110530804 [GNAS], 110532055 [GNAS]).
110524330 [GNAQ] group activates plcb3 group (plcb3, 110497805 [PLCB], 110505469 [PLCB], 110505652 [PLCB], 110510780 [PLCB], 110521072 [PLCB], 110522448 [PLCB], 110529235 [PLCB], 110529236 [PLCB]).
plcb3 group is linked to prkcbb group (prkcbb, prkcg, 110485978 [PRKCA], si:ch73-374l24.1, 110486837 [PRKCA], 110493701 [PRKCA], 110498604 [PRKCB], 110510730 [PRKCB], 110515515 [PRKCB], 110512786 [PRKCG]) via Diacylglycerol.
100170209 [GNAS] group activates adcy2b group (adcy2b, adcy3a, adcy5, adcy6a, adcy8, adcy9b, 110508629 [ADCY1], 110523017 [ADCY1], 110530970 [ADCY1], 110496472 [ADCY2], 110490105 [ADCY3], 110522313 [ADCY3], 110501809 [ADCY5], 110491936 [ADCY6], 110492371 [ADCY6], 110531246 [ADCY6], 110506731 [ADCY7], 110526596 [ADCY7], si:ch211-132f19.7, 110485545 [ADCY9], 110516720 [ADCY9], 118938426 [ADCY9], 110500394 [ADCY4]).
adcy2b group is linked to prkacba group (prkacba, 100136597 [PKA], 110486718 [PKA], 110493397 [PKA], 110508616 [PKA], 110538670 [PKA], 118936519 [PKA]) via 3',5'-Cyclic AMP.
grm3 group activates gnao1a group (gnao1a, gnao1b, gng10, gngt2a, gngt2b, gbg2, gng12a, 100301656 [GNAI], 110494281 [GNAI], 110501024 [GNAI], 110528154 [GNAI], 110520292 [GNAO], 110526435 [GNAO], 110492222 [GNB1], 110494661 [GNB1], 110532389 [GNB1], 110509971 [GNG3], 110508545 [GNG5], 110538694 [GNG5], 110524118 [GNG7], 118936678 [GNG7], 110539163 [GNGT2], 118944226 [GNG2], 110537863 [GNG12], 110524014 [GNB4]).
gnao1a group inhibits adcy3a group (adcy2b, adcy3a, adcy5, adcy6a, adcy8, adcy9b, 110508629 [ADCY1], 110523017 [ADCY1], 110530970 [ADCY1], 110496472 [ADCY2], 110490105 [ADCY3], 110522313 [ADCY3], 110501809 [ADCY5], 110491936 [ADCY6], 110492371 [ADCY6], 110531246 [ADCY6], 110506731 [ADCY7], 110526596 [ADCY7], si:ch211-132f19.7, 110485545 [ADCY9], 110516720 [ADCY9], 118938426 [ADCY9], 110500394 [ADCY4], 110522110 [GABRR], 110536563 [GABRR]).
Calcium cation/Sodium cation is linked to grin3a group (relation type not given).
Sodium cation is linked to gria4a group (relation type not given).
L-Adrenaline/L-Noradrenaline is linked to adra1b group (adra1b, adra1ba, adra1a, adra1ab, adra1aa, 110534329 [ADRA1D], 100136712 [ADRA1B], 110504794 [ADRA1B], 110533391 [ADRA1B], 110509870 [ADRA1A]), adrb2a group (adrb2a, 100136153 [ADRB2], 110489122 [ADRB2], 110533312 [ADRB2]), adra2b group (adra2b, 110485625 [ADRA2A], 110502482 [ADRA2A], 110514401 [ADRA2A], 110529196 [ADRA2A], 110509640 [ADRA2B], 110523423 [ADRA2B], 110525833 [ADRA2B], 110488611 [ADRA2C], 110500663 [ADRA2C], 110504821 [ADRA2C], 110510201 [ADRA2C], 110514534 [ADRA2C], 110531806 [ADRA2C], 110534927 [ADRA2C], 118936798 [ADRA2C]) and 110506750 [SLC6A2]/110526616 [SLC6A2] (relation type not given).
adra1b group activates 110495735 [GNA11] group (110495735 [GNA11], 110521465 [GNA11], 110528895 [GNA11], 110524330 [GNAQ], 110525384 [GNAQ], 110535781 [GNAQ], 110537041 [GNAQ]).
110495735 [GNA11] group activates plcb3 group.
adra2b group activates gnao1a group.
gnao1a group inhibits adcy2b group.
adrb2a group activates 100170209 [GNAS] group.
L-Adrenaline/L-Noradrenaline is linked to 110528148 [SLC18A1_2] (relation type not given).
Sodium cation/Calcium cation is linked to grik1a/110508097 [GRIK1] (relation type not given).
L-Glutamate is linked to 110498846 [SLC17A6_7_8]/110526515 [SLC17A6_7_8] (relation type not given).
Histamine is linked to hrh1/110504500 [HRH1], 110488654 [HRH2]/110504855 [HRH2]/110533929 [HRH2] and hrh3 group (hrh3, 100653452 [HRH3], 110521597 [HRH3], 110524471 [HRH3], 110530413 [HRH3]) (relation type not given).
hrh3 group activates gnao1a group.
110488654 [HRH2]/110504855 [HRH2]/110533929 [HRH2] activates 100170209 [GNAS] group.
hrh1/110504500 [HRH1] activates 110495735 [GNA11] group.
Histamine is linked to 110528148 [SLC18A1_2] (relation type not given).
4-Aminobutanoate is linked to gabbr1a group (gabbr1a, 110487865 [GABBR], 110489398 [GABBR], 110496654 [GABBR], 110496897 [GABBR], 110503983 [GABBR], 110534076 [GABBR], 110535324 [GABBR]), gabra6a group (gabra6a, gabra2a, gabra1, gabrb2a, gabrg1, gabrzb, 110522110 [GABRR], 110536563 [GABRR], 110488904 [GABRA], 110497788 [GABRA], 110527447 [GABRA], 110533955 [GABRA], 110537754 [GABRA], 110489165 [GABRB], 110505676 [GABRB], 110537751 [GABRB], 110492221 [GABRD], 110497098 [GABRG], 110523058 [GABRG], 110527448 [GABRG], 110533360 [GABRG], 110537755 [GABRG], 110526858 [GABRP]) and slc6a11b/slc6a13 (relation type not given).
gabbr1a group activates gnao1a group.
Glycine is linked to glra1 group (glra1, glrbb, 110504553 [GLRA1], 110516364 [GLRB], 118947012 [GLRB], 110497392 [GLRA3], 110533186 [GLRA3]) and 110499833 [SLC6A5_9]/110508726 [SLC6A5_9]/110526924 [SLC6A5_9] (relation type not given).
Cl- is linked to glra1 group (relation type not given).
4-Aminobutanoate is linked to slc32a1 group (slc32a1, 110492348 [SLC32A], si:dkey-126h10.1, 110527704 [SLC32A], 110532052 [SLC32A]) (relation type not given).
ATP/ADP/UTP is linked to p2ry1 group (p2ry1, p2ry11, 110492038 [P2RY1], 110493913 [P2RY1], 110528530 [P2RY1], 118936890 [P2RY1], 110503199 [P2RY2], 110508012 [P2RY2], 110488762 [P2RY4], 110500358 [P2RY4], 110504956 [P2RY4], 110507085 [P2RY4], 110503195 [P2RY6], 110508019 [P2RY6], 110538420 [P2RY11]) (relation type not given).
p2ry1 group activates 110495735 [GNA11] group.
ATP is linked to p2ry11/110538420 [P2RY11] (relation type not given).
p2ry11/110538420 [P2RY11] activates 100170209 [GNAS] group.
Acetylcholine is linked to chrm1b group (chrm1b, chrm3b, 110502523 [CHRM3], 110517143 [CHRM3], 110529681 [CHRM3], 110497952 [CHRM5], 110505505 [CHRM5], 110522580 [CHRM5], 110529310 [CHRM5]), chrm4b group (chrm4b, 110490488 [CHRM2], 110499977 [CHRM2], 110520525 [CHRM2], 110526197 [CHRM4]) and chrna4b group (chrna4b, chrna11, 110529034 [CHRNA4], 110488815 [CHRNA7], 110491832 [CHRNA7], 110496009 [CHRNA7], 110497205 [CHRNA7], 110505019 [CHRNA7], 110506200 [CHRNA7], 110506946 [CHRNA7], 110519673 [CHRNA7], 110520844 [CHRNA7], 110534246 [CHRNA7], 118941433 [CHRNA7], 110488816 [CHRNB2], 110519453 [CHRNB2], 118936772 [CHRNB2], 110512762 [CHRNA6]) (relation type not given).
chrm4b group activates gnao1a group.
chrm1b group activates 110495735 [GNA11] group.
Glycine is linked to slc32a1 group (relation type not given).
ADP/UDP-glucose is linked to 110503249 [P2RY13] group (110503249 [P2RY13], 110503428 [P2RY13], 110507283 [P2RY13], 110508059 [P2RY13], 110508061 [P2RY13], 110503248 [P2RY12], 110508060 [P2RY12], 110507341 [P2RY14], 110507342 [P2RY14]) (relation type not given).
110503249 [P2RY13] group activates gnao1a group.
ATP is linked to p2rx2 group (p2rx2, p2rx3a, p2rx3b, p2rx4a, p2rx4b, p2rx5, 110525350 [P2RX2], 110533310 [P2RX1], 110537827 [P2RX1], 110498667 [P2RX3], 110505034 [P2RX3], 110503896 [P2RX5], 110507735 [P2RX5], 110537497 [P2RX5]) (relation type not given).
ATP is linked to adora1b group (adora1b, 110491174 [ADORA1], 110493273 [ADORA1], 110494711 [ADORA1], 110494753 [ADORA1], 110495198 [ADORA1], 110527718 [ADORA1], 110527750 [ADORA1], 110527752 [ADORA1], 110537974 [ADORA1]) (relation type not given).
adora1b group activates 100170209 [GNAS] group.
Adenosine is linked to adora2ab group (adora2ab, adora2aa, adora2b, 110523514 [ADORA2A], 110525528 [ADORA2A], 118944314 [ADORA2A]) (relation type not given).
adora2ab group activates gnao1a group.
Sodium cation/Calcium cation is linked to p2rx2 group (relation type not given).
ache group (ache, 110499764 [ACHE], 110532912 [ACHE], 118938836 [ACHE]) is linked to 110499558 [CHAT]/110502837 [CHAT] via Choline.
Sodium cation/Calcium cation is linked to chrna4b group (relation type not given).
pomca/100136772 [POMC] activates mc3r group (mc3r, 110533026 [MC3R], 110490013 [MC4R], 110508705 [MC4R], 110530343 [MC4R], 110535569 [MC4R]).
mc3r group activates 100170209 [GNAS] group.
ATP is linked to slc17a9b/110532507 [SLC17A9] (relation type not given).
Dopamine is linked to drd1b group (drd1b, 110489117 [DRD1], 110504593 [DRD1], 110511406 [DRD1], 110516378 [DRD1], 110533343 [DRD1], 118946041 [DRD1]), drd5a group (drd5a, 110492880 [DRD5], 110499003 [DRD5], 110502549 [DRD5], 110528467 [DRD5]), d2r1 group (d2r1, drd2a, drd2l, drd3, drd4-rs, drd4a, drd4b, 110516667 [DRD2], 110490825 [DRD3], 110492890 [DRD4], 110500258 [DRD4], 118944527 [DRD4]) and slc6a3 (relation type not given).
drd1b group activates 110524330 [GNAQ] group.
d2r1 group activates gnao1a group.
gnao1a group inhibits adcy5/110501809 [ADCY5].
drd5a group activates gnal group (gnal, 110508251 [GNAL], 110530889 [GNAL], 110535248 [GNAL], 100170209 [GNAS], 110496280 [GNAS], 110522807 [GNAS], 110530804 [GNAS], 110532055 [GNAS]).
gnal group activates adcy5/110501809 [ADCY5].
adcy5/110501809 [ADCY5] is linked to prkacba group via 3',5'-Cyclic AMP.
Dopamine is linked to 110528148 [SLC18A1_2] (relation type not given).
pomca/100136772 [POMC] activates ogfrl1 group (ogfrl1, oprk1, oprl1, oprm1, 110494542 [OGFR], 110494543 [OGFR], 110502457 [OGFR], 110510677 [OGFR], 110532014 [OGFR], 110488182 [OPRD1], 110496400 [OPRD1], 110489930 [OPRK1], 110516643 [OPRL1], 110502978 [OPRM1]).
ogfrl1 group activates gnao1a group.
pdyn activates ogfrl1 group.
110509316 [TACR1] group (110509316 [TACR1], 110523399 [TACR1], 110525881 [TACR1], 110536266 [TACR1]) activates 110495735 [GNA11] group.
Serotonin is linked to htr2cl1 group (htr2cl1, htr2aa, htr2b, 110510158 [HTR2], 110520346 [HTR2], 110524009 [HTR2], 110531418 [HTR2], 110534160 [HTR2]), htr4 group (htr4, 110488581 [HTR4], 110498561 [HTR4], 110522939 [HTR4], 110534938 [HTR4], si:dkey-247m21.3, 110491093 [HTR6], 118936401 [HTR6], 110491286 [HTR7], 110491397 [HTR7], 110498994 [HTR7], 110499499 [HTR7], 110525837 [HTR7], 110536220 [HTR7]), htr1d group (htr1d, htr1e, htr1aa, htr5ab, 110498126 [HTR1], 110501716 [HTR1], 110505286 [HTR1], 110505309 [HTR1], 110509754 [HTR1], 110520361 [HTR1], 110522094 [HTR1], 110523544 [HTR1], 110529477 [HTR1], 110529488 [HTR1], 110536357 [HTR1], 110535598 [HTR5]), htr3a group (htr3a, 110485277 [HTR3], 110493172 [HTR3], 110497697 [HTR3], 110501328 [HTR3], 110529566 [HTR3], 110533007 [HTR3]) and 110507068 [SLC6A4] (relation type not given).
htr1d group activates gnao1a group.
htr4 group activates 100170209 [GNAS] group.
htr2cl1 group activates 110495735 [GNA11] group.
tac3a/110532692 [TAC3] activates 110497469 [TACR3] group (110497469 [TACR3], 110497511 [TACR3], 110517683 [TACR3], 110533148 [TACR3], 110534383 [TACR3]).
110497469 [TACR3] group activates 110495735 [GNA11] group.
tacr2/110499408 [TACR2] activates 110495735 [GNA11] group.
Sodium cation is linked to htr3a group (relation type not given).
Serotonin is linked to 110528148 [SLC18A1_2] (relation type not given).

[Genes]
110499558: choline O-acetyltransferase-like [K00623; EC 2.3.1.6]
110502837: choline O-acetyltransferase [K00623; EC 2.3.1.6]
110499764: crystal protein [K01049; EC 3.1.1.7]
ache (110500359): acetylcholinesterase [K01049; EC 3.1.1.7]
110532912: acetylcholinesterase-like [K01049; EC 3.1.1.7]
118938836: crystal protein-like [K01049; EC 3.1.1.7]
110485978: protein kinase C alpha type [K02677; EC 2.7.11.13]
si:ch73-374l24.1 (110486800): protein kinase C alpha type [K02677; EC 2.7.11.13]
110486837: protein kinase C alpha type [K02677; EC 2.7.11.13]
110493701: protein kinase C alpha type isoform X1 [K02677; EC 2.7.11.13]
chrm1b (110534014): muscarinic acetylcholine receptor M3 [K04129]
110490488: muscarinic acetylcholine receptor M2 [K04130]
110499977: muscarinic acetylcholine receptor M2 [K04130]
110520525: muscarinic acetylcholine receptor M2 [K04130]
110502523: muscarinic acetylcholine receptor M3-like [K04131]
110517143: muscarinic acetylcholine receptor M3-like [K04131]
110529681: muscarinic acetylcholine receptor M3-like [K04131]
chrm3b (118966142): muscarinic acetylcholine receptor M3-like [K04131]
chrm4b (110491741): muscarinic acetylcholine receptor M4 [K04132]
110526197: muscarinic acetylcholine receptor M4 [K04132]
110497952: muscarinic acetylcholine receptor M5-like [K04133]
110505505: muscarinic acetylcholine receptor M5-like [K04133]
110522580: muscarinic acetylcholine receptor M5-like [K04133]
110529310: muscarinic acetylcholine receptor M5-like [K04133]
adra1a (100136682): adrenergic, alpha 1A, receptor [K04135]
110509870: alpha-1A adrenergic receptor-like [K04135]
adra1ab (110523655): alpha-1A adrenergic receptor [K04135]
adra1aa (110525616): adrenoceptor alpha 1Aa [K04135]
100136712: alpha-1B adrenoceptor [K04136]
110504794: alpha-1A adrenergic receptor [K04136]
110533391: alpha-1A adrenergic receptor [K04136]
adra1ba (110537807): alpha-1A adrenergic receptor [K04136]
adra1b (100136679): alpha-1D adrenoreceptor [K04137]
110534329: alpha-1D adrenergic receptor [K04137]
110485625: alpha-2A adrenergic receptor-like [K04138]
110502482: alpha-2A adrenergic receptor-like [K04138]
110514401: alpha-2A adrenergic receptor-like [K04138]
110529196: alpha-2A adrenergic receptor-like [K04138]
110509640: alpha-2B adrenergic receptor [K04139]
110523423: alpha-2B adrenergic receptor-like [K04139]
110525833: alpha-2B adrenergic receptor-like [K04139]
adra2b (110536213): alpha-2B adrenergic receptor [K04139]
110488611: alpha-2Db adrenergic receptor-like [K04140]
110500663: alpha-2 adrenergic receptor-like [K04140]
110504821: alpha-2Db adrenergic receptor-like [K04140]
110510201: alpha-2Db adrenergic receptor-like [K04140]
110514534: alpha-2C adrenergic receptor-like [K04140]
110531806: alpha-2 adrenergic receptor-like [K04140]
110534927: alpha-2Db adrenergic receptor-like [K04140]
118936798: alpha-2C adrenergic receptor-like [K04140]
100136153: beta-2 adrenergic receptor [K04142]
110489122: beta-2 adrenergic receptor-like [K04142]
adrb2a (110504612): adrenoceptor beta 2, surface a [K04142]
110533312: beta-2 adrenergic receptor-like isoform X1 [K04142]
drd1b (100301661): D(1)-like dopamine receptor [K04144]
110489117: D(1) dopamine receptor-like [K04144]
110504593: D(1) dopamine receptor-like [K04144]
110511406: D(1) dopamine receptor-like [K04144]
110516378: D(1) dopamine receptor-like [K04144]
110533343: D(1)-like dopamine receptor [K04144]
118946041: D(1) dopamine receptor-like [K04144]
d2r1 (100136061): dopamine D2 receptor 1 [K04145]
drd2a (100136062): D(2) dopamine receptor [K04145]
110516667: D(2) dopamine receptor A [K04145]
drd2l (110534885): dopamine receptor D2 like [K04145]
110490825: D(3) dopamine receptor-like [K04146]
drd3 (110535364): D(3) dopamine receptor [K04146]
drd4-rs (110490201): dopamine receptor D4 related sequence [K04147]
110492890: D(4) dopamine receptor-like [K04147]
110500258: D(4) dopamine receptor [K04147]
drd4a (110521350): dopamine receptor D4a [K04147]
118944527: D(4) dopamine receptor-like [K04147]
drd4b (118964984): dopamine receptor D4b [K04147]
110504500: histamine H1 receptor-like [K04149]
hrh1 (110528659): histamine H1 receptor [K04149]
110488654: histamine H2 receptor-like [K04150]
110504855: histamine H2 receptor [K04150]
110533929: histamine H2 receptor-like [K04150]
100653452: histamine H3 receptor [K04151]
hrh3 (110506367): histamine H3 receptor isoform X1 [K04151]
110521597: histamine H3 receptor [K04151]
110524471: histamine H3 receptor-like [K04151]
110530413: histamine H3 receptor isoform X1 [K04151]
110498126: 5-hydroxytryptamine receptor 1D-like [K04153]
htr1d (110498148): 5-hydroxytryptamine receptor 1D [K04153]
110501716: 5-hydroxytryptamine receptor 1F [K04153]
110505286: 5-hydroxytryptamine receptor 1D-like [K04153]
110505309: 5-hydroxytryptamine receptor 1B-like [K04153]
110509754: 5-hydroxytryptamine receptor 1A-beta-like [K04153]
110520361: 5-hydroxytryptamine receptor 1F-like [K04153]
htr1e (110520967): 5-hydroxytryptamine receptor 1E-like [K04153]
110522094: 5-hydroxytryptamine receptor 1B-like [K04153]
110523544: 5-hydroxytryptamine receptor 1A-beta-like [K04153]
htr1aa (110525982): 5-hydroxytryptamine (serotonin) receptor 1A a [K04153]
110529477: 5-hydroxytryptamine receptor 1D-like [K04153]
110529488: 5-hydroxytryptamine receptor 1E-like [K04153]
110536357: 5-hydroxytryptamine receptor 1A-alpha [K04153]
htr2cl1 (110500335): 5-hydroxytryptamine (serotonin) receptor 2C, G protein-coupled-like 1 [K04157]
htr2aa (110501737): 5-hydroxytryptamine receptor 2A [K04157]
110510158: 5-hydroxytryptamine receptor 2A-like [K04157]
110520346: 5-hydroxytryptamine receptor 2A [K04157]
110524009: 5-hydroxytryptamine receptor 2B [K04157]
htr2b (110531039): 5-hydroxytryptamine receptor 2B [K04157]
110531418: 5-hydroxytryptamine receptor 2C isoform X1 [K04157]
110534160: 5-hydroxytryptamine receptor 2A [K04157]
110488581: 5-hydroxytryptamine receptor 4-like isoform X2 [K04160]
110498561: 5-hydroxytryptamine receptor 4-like [K04160]
htr4 (110504791): 5-hydroxytryptamine receptor 4 isoform X1 [K04160]
110522939: 5-hydroxytryptamine receptor 4-like [K04160]
110534938: 5-hydroxytryptamine receptor 4-like [K04160]
si:dkey-247m21.3 (110537120): 5-hydroxytryptamine receptor 4 [K04160]
htr5ab (110489978): 5-hydroxytryptamine (serotonin) receptor 5A, genome duplicate b isoform X1 [K04161]
110535598: 5-hydroxytryptamine receptor 5A-like [K04161]
110491093: 5-hydroxytryptamine receptor 6-like [K04162]
118936401: 5-hydroxytryptamine receptor 6-like [K04162]
110491286: 5-hydroxytryptamine receptor 7-like [K04163]
110491397: 5-hydroxytryptamine receptor 7-like [K04163]
110498994: 5-hydroxytryptamine receptor 7-like [K04163]
110499499: 5-hydroxytryptamine receptor 7-like [K04163]
110525837: 5-hydroxytryptamine receptor 7-like [K04163]
110536220: 5-hydroxytryptamine receptor 7-like [K04163]
mc3r (110491071): melanocortin receptor 3-like [K04201]
110533026: melanocortin receptor 3-like [K04201]
110490013: melanocortin receptor 4-like [K04202]
110508705: melanocortin receptor 4-like [K04202]
110530343: melanocortin receptor 4-like [K04202]
110535569: melanocortin receptor 4 [K04202]
110488182: delta-type opioid receptor-like [K04213]
110496400: delta-type opioid receptor-like [K04213]
110489930: delta-type opioid receptor-like [K04214]
oprk1 (110531055): LOW QUALITY PROTEIN: kappa-type opioid receptor [K04214]
oprm1 (110499280): delta-type opioid receptor [K04215]
110502978: delta-type opioid receptor isoform X1 [K04215]
oprl1 (110491179): nociceptin receptor [K04216]
110516643: nociceptin receptor-like [K04216]
110509316: substance-P receptor-like [K04222]
110523399: substance-P receptor [K04222]
110525881: substance-P receptor-like [K04222]
110536266: substance-P receptor [K04222]
110499408: neuromedin-K receptor isoform X1 [K04223]
tacr2 (110502732): substance-K receptor [K04223]
110497469: neuromedin-K receptor-like [K04224]
110497511: neuromedin-K receptor [K04224]
110517683: neuromedin-K receptor [K04224]
110533148: neuromedin-K receptor-like [K04224]
110534383: neuromedin-K receptor-like isoform X1 [K04224]
110491174: adenosine receptor A1 [K04265]
110493273: adenosine receptor A3-like [K04265]
110494711: adenosine receptor A1 [K04265]
110494753: adenosine receptor A1 [K04265]
110495198: adenosine receptor A3 [K04265]
110527718: adenosine receptor A1-like [K04265]
110527750: adenosine receptor A1 [K04265]
110527752: adenosine receptor A1-like [K04265]
adora1b (110532795): adenosine receptor A1b [K04265]
110537974: adenosine receptor A1-like [K04265]
adora2ab (110509726): adenosine receptor A2b [K04266]
110523514: adenosine receptor A2b [K04266]
110525528: adenosine receptor A2b [K04266]
adora2aa (110535898): adenosine A2a receptor a [K04266]
118944314: probable G-protein coupled receptor No9 isoform X1 [K04266]
adora2b (110533633): adenosine receptor A2b [K04267]
adora2b (110537491): adenosine receptor A2b [K04267]
110503199: P2Y purinoceptor 2 [K04269]
110508012: P2Y purinoceptor 2-like [K04269]
110492038: P2Y purinoceptor 1 [K04270]
110493913: P2Y purinoceptor 1 [K04270]
p2ry1 (110503241): P2Y purinoceptor 1 [K04270]
110528530: P2Y purinoceptor 1 [K04270]
118936890: P2Y purinoceptor 1-like [K04270]
110488762: P2Y purinoceptor 4 [K04271]
110500358: P2Y purinoceptor 3 isoform X1 [K04271]
110504956: P2Y purinoceptor 4 [K04271]
110507085: P2Y purinoceptor 4-like [K04271]
110503195: P2Y purinoceptor 3 [K04272]
110508019: P2Y purinoceptor 3 [K04272]
110503248: P2Y purinoceptor 12 [K04298]
110508060: P2Y purinoceptor 12 [K04298]
110507341: P2Y purinoceptor 14 [K04299]
110507342: P2Y purinoceptor 14 isoform X1 [K04299]
100136597: testis catalytic subunit of cyclic adenosine 3', 5'-monophosphate dependent protein kinase [K04345; EC 2.7.11.11]
110486718: cAMP-dependent protein kinase catalytic subunit alpha isoform X1 [K04345; EC 2.7.11.11]
110493397: cAMP-dependent protein kinase catalytic subunit alpha [K04345; EC 2.7.11.11]
110508616: cAMP-dependent protein kinase catalytic subunit beta isoform X1 [K04345; EC 2.7.11.11]
prkacba (110521954): protein kinase, cAMP-dependent, catalytic, beta a isoform X1 [K04345; EC 2.7.11.11]
110538670: cAMP-dependent protein kinase catalytic subunit alpha isoform X1 [K04345; EC 2.7.11.11]
118936519: cAMP-dependent protein kinase catalytic subunit alpha-like [K04345; EC 2.7.11.11]
gng12a (100305310): Guanine nucleotide-binding protein GI/GS/GO gamma-12 subunit [K04347]
110537863: guanine nucleotide-binding protein G(I)/G(S)/G(O) subunit gamma-12 [K04347]
gnao1a (110494881): guanine nucleotide-binding protein G(o) subunit alpha [K04534]
gnao1b (110506557): guanine nucleotide-binding protein G(o) subunit alpha [K04534]
110520292: guanine nucleotide-binding protein G(o) subunit alpha [K04534]
110526435: guanine nucleotide-binding protein G(o) subunit alpha [K04534]
110492222: guanine nucleotide-binding protein G(I)/G(S)/G(T) subunit beta-1 [K04536]
110494661: guanine nucleotide-binding protein G(I)/G(S)/G(T) subunit beta-1 [K04536]
110532389: guanine nucleotide-binding protein G(I)/G(S)/G(T) subunit beta-1 [K04536]
110524014: guanine nucleotide-binding protein subunit beta-4 [K04538]
110509971: guanine nucleotide-binding protein G(I)/G(S)/G(O) subunit gamma-3 [K04540]
110508545: guanine nucleotide-binding protein G(I)/G(S)/G(O) subunit gamma-5 [K04542]
110538694: guanine nucleotide-binding protein G(I)/G(S)/G(O) subunit gamma-5 [K04542]
110524118: guanine nucleotide-binding protein G(I)/G(S)/G(O) subunit gamma-7 [K04543]
118936678: guanine nucleotide-binding protein G(I)/G(S)/G(O) subunit gamma-7 [K04543]
gng10 (110536870): guanine nucleotide-binding protein G(I)/G(S)/G(O) subunit gamma-10 [K04545]
gngt2a (110487532): guanine nucleotide-binding protein G(I)/G(S)/G(O) subunit gamma-T2 [K04549]
gngt2b (110499251): guanine nucleotide-binding protein G(I)/G(S)/G(O) subunit gamma-T2 [K04549]
110539163: guanine nucleotide-binding protein G(I)/G(S)/G(O) subunit gamma-T2 [K04549]
grm1b (110497585): metabotropic glutamate receptor 1b isoform X1 [K04603]
110504240: metabotropic glutamate receptor 1-like isoform X1 [K04603]
110522380: metabotropic glutamate receptor 1 isoform X1 [K04603]
grm1a (110530914): metabotropic glutamate receptor 1 isoform X1 [K04603]
110503210: metabotropic glutamate receptor 5 [K04604]
grm5b (110507213): metabotropic glutamate receptor 5-like [K04604]
grm5a (110516146): glutamate receptor, metabotropic 5a [K04604]
110494073: metabotropic glutamate receptor 2 [K04605]
110494268: metabotropic glutamate receptor 2 isoform X1 [K04605]
110528160: metabotropic glutamate receptor 2-like [K04605]
110528350: metabotropic glutamate receptor 2 isoform X1 [K04605]
110496093: metabotropic glutamate receptor 3 [K04606]
grm3 (110532210): metabotropic glutamate receptor 3 [K04606]
110492177: metabotropic glutamate receptor 4 isoform X1 [K04607]
110494726: metabotropic glutamate receptor 4-like [K04607]
110527736: metabotropic glutamate receptor 4 [K04607]
110531212: metabotropic glutamate receptor 4-like [K04607]
grm6a (110491152): glutamate receptor, metabotropic 6a [K04608]
grm6b (110494574): metabotropic glutamate receptor 6 [K04608]
110527890: metabotropic glutamate receptor 6 [K04608]
110491138: metabotropic glutamate receptor 7-like isoform X1 [K04609]
110493301: metabotropic glutamate receptor 7-like [K04609]
grm7 (110528632): metabotropic glutamate receptor 7 isoform X1 [K04609]
110531945: metabotropic glutamate receptor 7 [K04609]
110490742: metabotropic glutamate receptor 8 isoform X1 [K04610]
110492752: metabotropic glutamate receptor 8 isoform X1 [K04610]
110500204: metabotropic glutamate receptor 8 isoform X1 [K04610]
grm8b (110521331): glutamate receptor, metabotropic 8b [K04610]
110487865: gamma-aminobutyric acid type B receptor subunit 1 [K04615]
gabbr1a (110488299): gamma-aminobutyric acid type B receptor subunit 1 [K04615]
110489398: gamma-aminobutyric acid type B receptor subunit 2 [K04615]
110496654: gamma-aminobutyric acid type B receptor subunit 2 [K04615]
110496897: gamma-aminobutyric acid type B receptor subunit 1-like [K04615]
110503983: gamma-aminobutyric acid type B receptor subunit 1 [K04615]
110534076: gamma-aminobutyric acid type B receptor subunit 2 [K04615]
110535324: gamma-aminobutyric acid type B receptor subunit 2 [K04615]
100301656: guanine nucleotide-binding protein G(i) subunit alpha-1 [K04630]
110494281: guanine nucleotide-binding protein G(i) subunit alpha-2 [K04630]
110501024: guanine nucleotide-binding protein G(i) subunit alpha-1 [K04630]
110528154: guanine nucleotide-binding protein G(i) subunit alpha-2 isoform X1 [K04630]
100170209: G alpha s/olf-1 protein [K04632]
110496280: guanine nucleotide-binding protein G(s) subunit alpha-like [K04632]
110522807: guanine nucleotide-binding protein G(s) subunit alpha isoform X2 [K04632]
110530804: guanine nucleotide-binding protein G(s) subunit alpha-like [K04632]
110532055: guanine nucleotide-binding protein G(s) subunit alpha isoform X1 [K04632]
gnal (110489752): guanine nucleotide-binding protein G(olf) subunit alpha isoform X1 [K04633]
110508251: guanine nucleotide-binding protein G(olf) subunit alpha isoform X1 [K04633]
110530889: guanine nucleotide-binding protein G(olf) subunit alpha isoform X1 [K04633]
110535248: guanine nucleotide-binding protein G(olf) subunit alpha isoform X1 [K04633]
110524330: guanine nucleotide-binding protein subunit alpha-11 isoform X1 [K04634]
110525384: guanine nucleotide-binding protein G(q) subunit alpha [K04634]
110535781: guanine nucleotide-binding protein G(q) subunit alpha [K04634]
110537041: guanine nucleotide-binding protein G(q) subunit alpha isoform X1 [K04634]
110495735: guanine nucleotide-binding protein subunit alpha-11 isoform X1 [K04635]
110521465: guanine nucleotide-binding protein subunit alpha-11 isoform X5 [K04635]
110528895: guanine nucleotide-binding protein subunit alpha-11 isoform X1 [K04635]
110529034: nicotinic acetylcholine receptor alpha-4 [K04806]
chrna4b (110532185): nicotinic acetylcholine receptor alpha-4 [K04806]
110512762: neuronal acetylcholine receptor subunit alpha-3 isoform X1 [K04808]
110488815: neuronal acetylcholine receptor subunit alpha-7-like [K04809]
110491832: neuronal acetylcholine receptor subunit alpha-7 [K04809]
110496009: neuronal acetylcholine receptor subunit alpha-7 isoform X2 [K04809]
110497205: neuronal acetylcholine receptor subunit alpha-7-like [K04809]
110505019: neuronal acetylcholine receptor subunit alpha-7-like [K04809]
110506200: neuronal acetylcholine receptor subunit alpha-7 isoform X1 [K04809]
110506946: neuronal acetylcholine receptor subunit alpha-7 isoform X1 [K04809]
chrna11 (110513412): cholinergic receptor, nicotinic, alpha 11 [K04809]
110519673: neuronal acetylcholine receptor subunit alpha-7-like isoform X1 [K04809]
110520844: neuronal acetylcholine receptor subunit alpha-7 isoform X1 [K04809]
110534246: neuronal acetylcholine receptor subunit alpha-7-like [K04809]
118941433: neuronal acetylcholine receptor subunit alpha-7-like [K04809]
110488816: neuronal acetylcholine receptor subunit beta-2 [K04813]
110519453: neuronal acetylcholine receptor subunit beta-2 [K04813]
118936772: neuronal acetylcholine receptor subunit beta-2-like [K04813]
110485277: 5-hydroxytryptamine receptor 3A-like [K04819]
110493172: 5-hydroxytryptamine receptor 3A isoform X1 [K04819]
110497697: 5-hydroxytryptamine receptor 3A-like [K04819]
110501328: 5-hydroxytryptamine receptor 3A [K04819]
110529566: 5-hydroxytryptamine receptor 3A [K04819]
110533007: 5-hydroxytryptamine receptor 3A-like isoform X2 [K04819]
htr3a (110538896): 5-hydroxytryptamine receptor 3A [K04819]
110506750: sodium-dependent noradrenaline transporter [K05035]
110526616: sodium-dependent noradrenaline transporter [K05035]
slc6a3 (110511094): solute carrier family 6 (neurotransmitter transporter, dopamine) member 3 [K05036]
110507068: sodium-dependent serotonin transporter-like [K05037]
110499833: sodium- and chloride-dependent glycine transporter 2-like [K05038]
110508726: sodium- and chloride-dependent glycine transporter 1 isoform X1 [K05038]
110526924: sodium- and chloride-dependent glycine transporter 2-like isoform X1 [K05038]
slc6a11b (110528653): solute carrier family 6 (neurotransmitter transporter, GABA) member 11 [K05044]
slc6a13 (110493383): sodium- and chloride-dependent GABA transporter 2 [K05046]
110488904: gamma-aminobutyric acid receptor subunit alpha-2 isoform X1 [K05175]
110497788: gamma-aminobutyric acid receptor subunit alpha-2 [K05175]
gabra6a (110504541): gamma-aminobutyric acid receptor subunit alpha-6a [K05175]
gabra2a (110505674): gamma-aminobutyric acid receptor subunit alpha-2 isoform X1 [K05175]
110527447: gamma-aminobutyric acid receptor subunit alpha-5 [K05175]
gabra1 (110533361): gamma-aminobutyric acid receptor subunit alpha-1 isoform X1 [K05175]
110533955: gamma-aminobutyric acid receptor subunit alpha-3-like isoform X1 [K05175]
110537754: gamma-aminobutyric acid receptor subunit alpha-6 isoform X1 [K05175]
110489165: gamma-aminobutyric acid receptor subunit beta-2 isoform X1 [K05181]
gabrb2a (110504363): gamma-aminobutyric acid receptor subunit beta-2a isoform X1 [K05181]
110505676: gamma-aminobutyric acid receptor subunit beta-1 [K05181]
110537751: gamma-aminobutyric acid receptor subunit beta-2 [K05181]
110492221: gamma-aminobutyric acid receptor subunit delta isoform X1 [K05184]
110497098: gamma-aminobutyric acid receptor subunit gamma-3 isoform X1 [K05186]
gabrg1 (110497789): gamma-aminobutyric acid receptor subunit gamma-1 isoform X1 [K05186]
110523058: gamma-aminobutyric acid receptor subunit gamma-3 [K05186]
110527448: gamma-aminobutyric acid receptor subunit gamma-3 isoform X1 [K05186]
110533360: gamma-aminobutyric acid receptor subunit gamma-2 isoform X1 [K05186]
110537755: gamma-aminobutyric acid receptor subunit gamma-2 isoform X1 [K05186]
gabrzb (110503081): gamma-aminobutyric acid receptor subunit pi-like [K05189]
110526858: gamma-aminobutyric acid receptor subunit pi [K05189]
110522110: gamma-aminobutyric acid receptor subunit rho-1-like [K05190]
110536563: gamma-aminobutyric acid receptor subunit rho-3-like [K05190]
glra1 (110489213): glycine receptor subunit alphaZ1 isoform X1 [K05193]
110504553: glycine receptor subunit alphaZ1 isoform X1 [K05193]
110497392: glycine receptor subunit alpha-3 [K05195]
110533186: glycine receptor subunit alpha-3-like [K05195]
glrbb (110488932): glycine receptor subunit beta isoform X1 [K05196]
110516364: glycine receptor subunit beta [K05196]
118947012: glycine receptor subunit beta-like [K05196]
110489094: glutamate receptor 1 isoform X1 [K05197]
110488933: glutamate receptor 2 isoform X1 [K05198]
gria4a (110503399): glutamate receptor 4 [K05200]
110507210: glutamate receptor 4 [K05200]
110534862: glutamate receptor 4 [K05200]
gria4b (110537674): glutamate receptor 4 [K05200]
110508097: glutamate receptor, ionotropic kainate 1 [K05201]
grik1a (110510281): glutamate receptor, ionotropic kainate 1 [K05201]
grin1a (100135823): glutamate receptor ionotropic, NMDA 1 isoform X1 [K05208]
110509851: glutamate receptor ionotropic, NMDA 1 isoform X1 [K05208]
grin1b (110526914): glutamate receptor ionotropic, NMDA 1b isoform X1 [K05208]
110516086: glutamate receptor ionotropic, NMDA 2A-like [K05209]
grin2aa (118938358): glutamate receptor ionotropic, NMDA 2A-like [K05209]
110485181: glutamate receptor ionotropic, NMDA 2B isoform X1 [K05210]
110485710: glutamate receptor ionotropic, NMDA 2B [K05210]
110495101: glutamate receptor ionotropic, NMDA 2B [K05210]
110538963: glutamate receptor ionotropic, NMDA 2B [K05210]
110486590: glutamate receptor ionotropic, NMDA 2C-like [K05211]
110492826: glutamate receptor ionotropic, NMDA 2C-like [K05211]
110498936: glutamate receptor ionotropic, NMDA 2C [K05211]
110538550: glutamate receptor ionotropic, NMDA 2C isoform X1 [K05211]
110487602: glutamate receptor ionotropic, NMDA 2D [K05212]
110496813: glutamate receptor ionotropic, NMDA 2D [K05212]
110503718: glutamate receptor ionotropic, NMDA 2D-like [K05212]
grin2db (110520829): glutamate receptor ionotropic, NMDA 2D [K05212]
grin3a (110524932): glutamate receptor ionotropic, NMDA 3A [K05213]
grin3a (110536763): glutamate receptor ionotropic, NMDA 3A-like [K05213]
110510546: glutamate receptor ionotropic, NMDA 3B [K05214]
110515884: glutamate receptor ionotropic, NMDA 3B [K05214]
grin3bb (110524129): glutamate receptor ionotropic, NMDA 3B isoform X1 [K05214]
110531395: glutamate receptor ionotropic, NMDA 3B [K05214]
110533310: P2X purinoceptor 1 isoform X1 [K05215]
110537827: P2X purinoceptor 1 isoform X1 [K05215]
110525350: P2X purinoceptor 2-like [K05216]
p2rx2 (110535754): P2X purinoceptor 2 [K05216]
p2rx3a (110487733): P2X purinoceptor 3a [K05217]
110498667: P2X purinoceptor 3-like [K05217]
110505034: P2X purinoceptor 3 [K05217]
p2rx3b (110534941): P2X purinoceptor 3 isoform X1 [K05217]
p2rx4a (110523248): P2X purinoceptor 4a [K05218]
p2rx4b (110535053): P2X purinoceptor 4b [K05218]
110503896: P2X purinoceptor 5 isoform X1 [K05219]
110507735: P2X purinoceptor 5 isoform X1 [K05219]
p2rx5 (110533626): P2X purinoceptor 5 isoform X1 [K05219]
110537497: P2X purinoceptor 5 [K05219]
pomca (100136771): proopiomelanocortin [K05228]
100136772: proopiomelanocortin [K05228]
pomca (118944361): proopiomelanocortin [K05228]
tac3a (110491959): tachykinin 3 [K05240]
110532692: tachykinin 3 [K05240]
slc1a1 (110531767): excitatory amino acid transporter 3 [K05612]
110523776: excitatory amino acid transporter 1 [K05614]
slc1a3a (110525225): solute carrier family 1 member 3a [K05614]
slc1a7a (110531019): solute carrier family 1 member 7a [K05618]
110492880: D(5)-like dopamine receptor [K05840]
drd5a (110493989): D(1B) dopamine receptor-like [K05840]
110499003: D(5)-like dopamine receptor [K05840]
110502549: D(1C) dopamine receptor-like [K05840]
110528467: D(1B) dopamine receptor-like [K05840]
110497805: 1-phosphatidylinositol 4,5-bisphosphate phosphodiesterase beta-1 isoform X1 [K05858; EC 3.1.4.11]
plcb3 (110500326): 1-phosphatidylinositol 4,5-bisphosphate phosphodiesterase beta-3 isoform X1 [K05858; EC 3.1.4.11]
110505469: 1-phosphatidylinositol 4,5-bisphosphate phosphodiesterase beta-2 [K05858; EC 3.1.4.11]
110505652: 1-phosphatidylinositol 4,5-bisphosphate phosphodiesterase beta-1 isoform X1 [K05858; EC 3.1.4.11]
110510780: LOW QUALITY PROTEIN: 1-phosphatidylinositol 4,5-bisphosphate phosphodiesterase beta-3 [K05858; EC 3.1.4.11]
110521072: 1-phosphatidylinositol 4,5-bisphosphate phosphodiesterase beta-1 isoform X1 [K05858; EC 3.1.4.11]
110522448: 1-phosphatidylinositol 4,5-bisphosphate phosphodiesterase beta-4 isoform X1 [K05858; EC 3.1.4.11]
110529235: 1-phosphatidylinositol 4,5-bisphosphate phosphodiesterase beta-4 isoform X1 [K05858; EC 3.1.4.11]
110529236: 1-phosphatidylinositol 4,5-bisphosphate phosphodiesterase beta-1 isoform X1 [K05858; EC 3.1.4.11]
gbg2 (100305200): guanine nucleotide-binding protein G(I)/G(S)/G(O) subunit gamma-2 [K07826]
118944226: guanine nucleotide-binding protein G(I)/G(S)/G(O) subunit gamma-2 [K07826]
110508629: adenylate cyclase type 1 isoform X1 [K08041; EC 4.6.1.1]
110523017: adenylate cyclase type 1-like [K08041; EC 4.6.1.1]
110530970: adenylate cyclase type 1 [K08041; EC 4.6.1.1]
adcy2b (110489405): adenylate cyclase type 2 isoform X1 [K08042; EC 4.6.1.1]
110496472: adenylate cyclase type 2 isoform X1 [K08042; EC 4.6.1.1]
110490105: adenylate cyclase type 3 isoform X3 [K08043; EC 4.6.1.1]
adcy3a (110519325): adenylate cyclase type 3 isoform X1 [K08043; EC 4.6.1.1]
110522313: adenylate cyclase type 3 isoform X1 [K08043; EC 4.6.1.1]
110500394: adenylate cyclase type 4 [K08044; EC 4.6.1.1]
110501809: adenylate cyclase type 5 isoform X1 [K08045; EC 4.6.1.1]
adcy5 (110520268): adenylate cyclase type 5 isoform X1 [K08045; EC 4.6.1.1]
110491936: adenylate cyclase type 6 [K08046; EC 4.6.1.1]
110492371: adenylate cyclase type 6 [K08046; EC 4.6.1.1]
110531246: adenylate cyclase type 6 [K08046; EC 4.6.1.1]
adcy6a (110532031): adenylate cyclase type 6 [K08046; EC 4.6.1.1]
110506731: adenylate cyclase type 2 isoform X1 [K08047; EC 4.6.1.1]
110526596: adenylate cyclase type 2 isoform X1 [K08047; EC 4.6.1.1]
si:ch211-132f19.7 (110504263): LOW QUALITY PROTEIN: adenylate cyclase type 8 [K08048; EC 4.6.1.1]
adcy8 (110529931): adenylate cyclase type 8 isoform X1 [K08048; EC 4.6.1.1]
110485545: adenylate cyclase type 9 [K08049; EC 4.6.1.1]
110516720: adenylate cyclase type 9 isoform X1 [K08049; EC 4.6.1.1]
adcy9b (110539056): adenylate cyclase type 9 isoform X1 [K08049; EC 4.6.1.1]
118938426: adenylate cyclase type 9-like [K08049; EC 4.6.1.1]
110528148: synaptic vesicular amine transporter [K08155]
110538420: P2Y purinoceptor 11-like [K08387]
p2ry11 (118938291): P2Y purinoceptor 11 [K08387]
110503249: P2Y purinoceptor 13 [K08388]
110503428: P2Y purinoceptor 13-like [K08388]
110507283: P2Y purinoceptor 13-like [K08388]
110508059: P2Y purinoceptor 13 [K08388]
110508061: P2Y purinoceptor 14 [K08388]
110498846: vesicular glutamate transporter 1-like [K12302]
110526515: vesicular glutamate transporter 2.1 [K12302]
slc17a9b (110508379): MFS transporter, ACS family, solute carrier family 17 (sodium-dependent inorganic phosphate cotransporter), member 9 [K12303]
110532507: MFS transporter, ACS family, solute carrier family 17 (sodium-dependent inorganic phosphate cotransporter), member 9 [K12303]
110497258: high affinity choline transporter 1 [K14387]
110492348: solute carrier family 32 (vesicular inhibitory amino acid transporter) [K15015]
slc32a1 (110494768): solute carrier family 32 (vesicular inhibitory amino acid transporter) [K15015]
si:dkey-126h10.1 (110522170): solute carrier family 32 (vesicular inhibitory amino acid transporter) [K15015]
110527704: solute carrier family 32 (vesicular inhibitory amino acid transporter) [K15015]
110532052: solute carrier family 32 (vesicular inhibitory amino acid transporter) [K15015]
pdyn (110532190): proenkephalin B (prodynorphin) [K15840]
110498604: protein kinase C beta type-like [K19662; EC 2.7.11.13]
110510730: protein kinase C beta type [K19662; EC 2.7.11.13]
110515515: protein kinase C beta type isoform X1 [K19662; EC 2.7.11.13]
prkcbb (118947071): protein kinase C beta type-like [K19662; EC 2.7.11.13]
110512786: protein kinase C alpha type-like [K19663; EC 2.7.11.13]
prkcg (118945770): protein kinase C alpha type [K19663; EC 2.7.11.13]
110494542: opioid growth factor receptor isoform X1 [K27951]
110494543: opioid growth factor receptor isoform X1 [K27951]
110502457: opioid growth factor receptor-like protein 1 [K27951]
110510677: opioid growth factor receptor-like protein 1 isoform X1 [K27951]
ogfrl1 (110528682): opioid growth factor receptor-like protein 1 isoform X1 [K27951]
110532014: opioid growth factor receptor isoform X1 [K27951]
